Lysine metabolism in Sporosarcina psychrophila DSM 6497
Subsystem of EMBL GEMs Sporosarcina psychrophila DSM 6497, a genome-scale metabolic model of Sporosarcina psychrophila DSM 6497. It holds 6 reactions and 3 genes.
The model file names no subsystems; reactions are grouped by the subsystem or pathway that their identifiers have in BiGG, VMH, KEGG or MetaCyc, so a group may be only a fragment of its pathway.

reaction | equation | compartment | EC | gene rule | PMID
LYSMO: Lysine oxygenase | L-Lysine + O2 → CO2 + H+ + H2O + 5-Aminopentanamide | cytosol | 1.13.12.2 | - | -
APENTAMAH | H2O + 5-Aminopentanamide → 5-Aminopentanoate + Ammonia | cytosol | 3.5.1.30 | - | -
APTNAT: 5-aminopentanoate:2-oxoglutarate aminotransferase | 2-Oxoglutarate + 5-Aminopentanoate ⇌ L-Glutamate + 5-Oxopentanoate | cytosol | 2.6.1.48 | WP_067213920.1 | -
OXPTNDH: Glutarate-semialdehyde:NAD+ oxidoreductase | H2O + NAD+ + 5-Oxopentanoate → 2 H+ + NADH + Glutarate | cytosol | 1.2.1.20 | WP_067210265.1 or WP_067210641.1 | -
GLCOAS: Glutaryl-CoA synthetase | ATP + CoA + Glutarate → ADP + Phosphate + Glutaryl-CoA | cytosol | 6.2.1.6 | - | -
GLUTCOADHc: Glutaryl-CoA dehydrogenase (citosol) | FAD + H+ + Glutaryl-CoA → Crotonoyl-CoA + CO2 + FADH2 | cytosol | 1.3.99.7 | - | -

Genes: WP_067213920.1, WP_067210265.1, WP_067210641.1